Carbohydrate-active enzymes of one genome, by CAZy family (locus or protein name [GenBank protein]).
Glycoside Hydrolases (GH) in 46 proteins; GlycosylTransferases (GT) in 40 proteins; Carbohydrate Esterases (CE) in 5 proteins; Carbohydrate-Binding Modules (CBM) in 8 proteins

GH1
  HUZ50_05185 (AscB) [ULI15956.1]
  HUZ50_04360 (BglA) [ULI15808.1]
  HUZ50_23265 (BglB) [ULI19218.1]
  HUZ50_11540 [ULI17090.1]
GH2
  HUZ50_17730 (LacZ) [ULI18238.1]
  HUZ50_10970 (UidA) [ULI16988.1]
  HUZ50_03355 (EbgA) [ULI15620.1]
GH3
  HUZ50_13470 (NagZ) [ULI17446.1]
  HUZ50_08005 (BglX) [ULI16464.1]
GH4
  HUZ50_10365 (CelF) [ULI16876.1]
  HUZ50_21215 (MelA) [ULI18856.1]
GH8
  HUZ50_00930 (BcsZ) [ULI15166.1]
GH13
  HUZ50_09375 (AmyA) [ULI16694.1]
  HUZ50_12495 (YcjM) [ULI17267.1]
  HUZ50_00705 (MalS) [ULI15125.1]
  HUZ50_20600 (TreC) [ULI18742.1]
GH23
  HUZ50_13125 (EmtA) [ULI17381.1]
  HUZ50_05820 (MltF) [ULI16065.1]
  HUZ50_19480 (SltY) [ULI18554.1]
  HUZ50_03960 (MltC) [ULI19259.1]
GH23+CBM50+CBM50
  HUZ50_18380 (MltD) [ULI18355.1]
GH24
  HUZ50_24095 [ULI19537.1]
  HUZ50_09040 [ULI16632.1]
  HUZ50_14910 [ULI17718.1]
  HUZ50_16630 (RrrD) [ULI18035.1]
  HUZ50_11290 [ULI17046.1]
GH25
  HUZ50_08155 [ULI16494.1]
GH31
  HUZ50_00245 (YicI) [ULI15035.1]
GH37
  HUZ50_13105 (TreA) [ULI17377.1]
  HUZ50_00990 (TreF) [ULI15178.1]
GH38
  HUZ50_15630 (MngB) [ULI17849.1]
GH63
  HUZ50_03335 (YgjK) [ULI15616.1]
GH65
  HUZ50_12460 (YcjT) [ULI17261.1]
GH73
  HUZ50_13595 (FlgJ) [ULI17471.1]
GH77
  HUZ50_01665 (MalQ) [ULI15305.1]
GH102
  HUZ50_04730 (MltA) [ULI15874.1]
GH103
  HUZ50_05260 (MltB) [ULI15970.1]
GH186
  HUZ50_13755 (MdoG) [ULI19336.1]
  HUZ50_12095 (OpgD) [ULI17189.1]
GHnc
  HUZ50_00710 [ULI15126.1]
  HUZ50_23935 [ULI19497.1]
  HUZ50_13520 (YceG) [ULI17456.1]
GT2
  HUZ50_08365 (WcaA) [ULI16532.1]
  HUZ50_07445 (ArnC) [ULI16358.1]
  HUZ50_13870 (PgaC) [ULI17522.1]
  HUZ50_13750 (MdoH) [ULI17501.1]
  HUZ50_00920 (BcsA) [ULI15164.1]
  HUZ50_08385 (WcaE) [ULI16536.1]
  HUZ50_08480 [ULI16554.1]
  HUZ50_17650 [ULI18225.1]
  HUZ50_00450 (WaaH) [ULI15075.1]
GT4
  HUZ50_00390 (WaaB) [ULI15063.1]
  HUZ50_08410 (WcaI) [ULI16540.1]
  HUZ50_08440 (WcaL) [ULI16546.1]
  HUZ50_00375 [ULI15061.1]
GT5
  HUZ50_01590 (GlgA) [ULI15291.1]
GT8
  HUZ50_00400 (RfaJ) [ULI15065.1]
  HUZ50_00395 (WaaO) [ULI15064.1]
GT9
  HUZ50_00425 (RfaC) [ULI15070.1]
  HUZ50_00430 (RfaF) [ULI15071.1]
  HUZ50_00415 [ULI15068.1]
  HUZ50_00370 (RfaQ) [ULI15060.1]
GT19
  HUZ50_18535 (LpxB) [ULI18379.1]
GT20
  HUZ50_09535 (OtsA) [ULI16721.1]
GT26
  HUZ50_22885 (RffM) [ULI19151.1]
GT28
  HUZ50_18980 (MurG) [ULI18465.1]
GT30
  HUZ50_00365 (WaaA) [ULI15059.1]
GT35
  HUZ50_01595 (GlgP) [ULI15292.1]
  HUZ50_01660 (MalP) [ULI15304.1]
GT51
  HUZ50_18695 (MrcB) [ULI18409.1]
  HUZ50_02670 (MtgA) [ULI15492.1]
  HUZ50_06015 (PbpC) [ULI16104.1]
  HUZ50_01775 (MrcA) [ULI15327.1]
GT56
  HUZ50_22895 (RffT) [ULI19153.1]
GT73
  HUZ50_00410 (WaaZ) [ULI15067.1]
GT83
  HUZ50_07430 (ArnT) [ULI16355.1]
GT119
  HUZ50_16100 (MrdB) [ULI17931.1]
  HUZ50_18985 (FtsW) [ULI18466.1]
GT120
  HUZ50_22890 (WzyE) [ULI19152.1]
GT121
  HUZ50_00420 (WaaL) [ULI15069.1]
GTnc
  HUZ50_16465 (NrfB) [ULI18003.1]
  HUZ50_08375 (WcaC) [ULI16534.1]
CE4+GH153
  HUZ50_13865 (PgaB) [ULI17521.1]
CE8
  HUZ50_15420 [ULI17817.1]
CE9
  HUZ50_15900 (NagA) [ULI17899.1]
  HUZ50_03040 (NagA) [ULI15562.1]
CE11
  HUZ50_18950 (LpxC) [ULI18459.1]
CBM34+GH13
  HUZ50_17450 (MalZ) [ULI18192.1]
CBM48+GH13
  HUZ50_01580 (GlgX) [ULI15289.1]
  HUZ50_01575 (GlgB) [ULI15288.1]
CBM50
  HUZ50_05015 (NlpD) [ULI15925.1]
  HUZ50_09730 (MepM) [ULI16756.1]
  HUZ50_04545 [ULI15844.1]
  HUZ50_05435 (KbP) [ULI16000.1]

The entry described above is Shigella flexneri STEFF_24.